A KEGG organism pathway
Organism: Bacillus freudenreichii (Prokaryotes > Bacteria > Bacilli > Bacillus)
The steps and any description are KEGG's general ones. This genome's genes are matched to them by orthology.

Reaction sequence 1
1) Chorismate <=> Isochorismate (R01717, EC 5.4.4.2). Catalysed by menaquinone-specific isochorismate synthase: menF (NCTC4823_01165).
2) Isochorismate => 2-Succinyl-5-enolpyruvyl-6-hydroxy-3-cyclohexene-1-carboxylate. Isochorismate + 2-Oxoglutarate <=> 2-Succinyl-5-enolpyruvyl-6-hydroxy-3-cyclohexene-1-carboxylate + CO2 (R08165, EC 2.2.1.9). Catalysed by 2-succinyl-5-enolpyruvyl-6-hydroxy-3-cyclohexene-1-carboxylate synthase: menD (NCTC4823_01166).
3) 2-Succinyl-5-enolpyruvyl-6-hydroxy-3-cyclohexene-1-carboxylate => (1R,6R)-6-Hydroxy-2-succinylcyclohexa-2,4-diene-1-carboxylate. 2-Succinyl-5-enolpyruvyl-6-hydroxy-3-cyclohexene-1-carboxylate <=> (1R,6R)-6-Hydroxy-2-succinylcyclohexa-2,4-diene-1-carboxylate + Pyruvate (R08166, EC 4.2.99.20). Catalysed by 2-succinyl-6-hydroxy-2,4-cyclohexadiene-1-carboxylate synthase: menH (NCTC4823_01167).
4) (1R,6R)-6-Hydroxy-2-succinylcyclohexa-2,4-diene-1-carboxylate => 2-Succinylbenzoate. 2-Succinylbenzoate + H2O <=> (1R,6R)-6-Hydroxy-2-succinylcyclohexa-2,4-diene-1-carboxylate (R04031, EC 4.2.1.113). Catalysed by o-succinylbenzoate synthase: menC_1 (NCTC4823_00528), menC_2 (NCTC4823_00557).
5) 2-Succinylbenzoate => 2-Succinylbenzoyl-CoA. ATP + 2-Succinylbenzoate + CoA <=> AMP + Diphosphate + 2-Succinylbenzoyl-CoA (R04030, EC 6.2.1.26). Catalysed by o-succinylbenzoate---CoA ligase: menE (NCTC4823_01169).
6) 2-Succinylbenzoyl-CoA <=> 1,4-Dihydroxy-2-naphthoyl-CoA. 2-Succinylbenzoyl-CoA <=> 1,4-Dihydroxy-2-naphthoyl-CoA + H2O (R07263, EC 4.1.3.36). Catalysed by naphthoate synthase: menB (NCTC4823_01168).
7) 1,4-Dihydroxy-2-naphthoyl-CoA => 1,4-Dihydroxy-2-naphthoate. 1,4-Dihydroxy-2-naphthoyl-CoA + H2O <=> 1,4-Dihydroxy-2-naphthoate + CoA (R07262, EC 3.1.2.28). Catalysed by 1,4-dihydroxy-2-naphthoyl-CoA hydrolase: NCTC4823_01101.
8) 1,4-Dihydroxy-2-naphthoate + all-trans-Polyprenyl diphosphate => Demethylmenaquinol. all-trans-Polyprenyl diphosphate + 1,4-Dihydroxy-2-naphthoate <=> Demethylmenaquinol + Diphosphate + CO2 (R10757, EC 2.5.1.74). Catalysed by 1,4-dihydroxy-2-naphthoate polyprenyltransferase: menA (NCTC4823_01164).
9) Demethylmenaquinol => Menaquinol. Demethylmenaquinol + S-Adenosyl-L-methionine <=> Menaquinol + S-Adenosyl-L-homocysteine (R09736, EC 2.1.1.163). Catalysed by demethylmenaquinone methyltransferase / 2-methoxy-6-polyprenyl-1,4-benzoquinol methylase: ubiE_2 (NCTC4823_02032).

Further reactions
  2-Methoxy-6-all-trans-polyprenyl-1,4-benzoquinol => 5-Methoxy-2-methyl-3-(all-trans-polyprenyl)benzene-1,4-diol. S-Adenosyl-L-methionine + 2-Methoxy-6-all-trans-polyprenyl-1,4-benzoquinol <=> S-Adenosyl-L-homocysteine + 5-Methoxy-2-methyl-3-(all-trans-polyprenyl)benzene-1,4-diol (R09737, EC 2.1.1.201). Catalysed by demethylmenaquinone methyltransferase / 2-methoxy-6-polyprenyl-1,4-benzoquinol methylase: ubiE_2.
  4-Hydroxy-3-polyprenylbenzoate => 2-Polyprenylphenol. 2-Polyprenylphenol + CO2 <=> 4-Hydroxy-3-polyprenylbenzoate (R04985, EC 4.1.1.98). Catalysed by flavin prenyltransferase: bsdB (NCTC4823_00755), pad1 (NCTC4823_01183).
  Phylloquinone => Phylloquinol. Phylloquinone + NADH + H+ <=> Phylloquinol + NAD+ (R03816, EC 1.6.5.2). Catalysed by NAD(P)H dehydrogenase (quinone): wrbA_1 (NCTC4823_00869), wrbA_2 (NCTC4823_01619).
  Menaquinone => Menaquinol. Menaquinone + H+ + NADH <=> Menaquinol + NAD+ (R02964, EC 1.6.5.2). Catalysed by NAD(P)H dehydrogenase (quinone): wrbA_1, wrbA_2.
  2-Polyprenyl-6-methoxy-1,4-benzoquinone + S-Adenosyl-L-methionine <=> 2-Polyprenyl-3-methyl-6-methoxy-1,4-benzoquinone + S-Adenosyl-L-homocysteine (R08774). Catalysed by demethylmenaquinone methyltransferase / 2-methoxy-6-polyprenyl-1,4-benzoquinol methylase: ubiE_2.

This pathway is Ubiquinone and other terpenoid-quinone biosynthesis - Bacillus freudenreichii.
KEGG pathway bfd00130
Class: Metabolism > Metabolism of cofactors and vitamins

Ubiquinone (UQ), also called coenzyme Q, and plastoquinone (PQ) are electron carriers in oxidative phosphorylation and photosynthesis, respectively. The quinoid nucleus of ubiquinone is derived from the shikimate pathway; 4-hydroxybenzoate is directly formed from chorismate in bacteria, while it can be formed from either chorismate or tyrosine in yeast. The following biosynthesis of terpenoid moiety involves reactions of prenylation, decarboxylation, and three hydroxylations alternating with three methylations. The order of these reactions are somewhat different between bacteria and yeast. Phylloquinone (vitamin K1), menaquinone (vitamin K2), and tocopherol (vitamin E) are fat-soluble vitamins. Phylloquinone is a compound present in all photosynthetic plants serving as a cofactor for photosystem I-mediated electron transport. Menaquinone is an obligatory component of the electron-transfer pathway in bacteria.

Modules complete in this genome
  Menaquinone biosynthesis, chorismate (+ polyprenyl-PP) => menaquinol (M00116)
